One subsystem of AGORA2 Lactobacillus casei ERR2221237, a genome-scale metabolic model of Lactobacillus casei ERR2221237, version 2.01: 7 reactions and 12 genes.
Reactions are grouped by the subsystem they have in other AGORA2 strains.

reaction | equation | compartment | EC | gene rule | PMID
a-galactosidase (melibiose) | Water + Melibiose → D-Galactose + D-glucose | cytoplasm | 3.2.1.22 | ERR2221237.contigs.RAST.CDS.2501 or ERR2221237.contigs.RAST.CDS.1285 or ERR2221237.contigs.RAST.CDS.1325 or ERR2221237.contigs.RAST.CDS.2605 or ERR2221237.contigs.RAST.CDS.2291 or ERR2221237.contigs.RAST.CDS.1519 or ERR2221237.contigs.RAST.CDS.2047 or ERR2221237.contigs.RAST.CDS.1386 or ERR2221237.contigs.RAST.CDS.3046 or ERR2221237.contigs.RAST.CDS.2428 | -
a-galactosidase (stachyose) | Water + Stachyose ⇌ D-Galactose + Raffinose | cytoplasm | 3.2.1.22 | ERR2221237.contigs.RAST.CDS.1519 or ERR2221237.contigs.RAST.CDS.3046 or ERR2221237.contigs.RAST.CDS.1386 or ERR2221237.contigs.RAST.CDS.2428 or ERR2221237.contigs.RAST.CDS.2047 or ERR2221237.contigs.RAST.CDS.1325 or ERR2221237.contigs.RAST.CDS.2605 or ERR2221237.contigs.RAST.CDS.2501 or ERR2221237.contigs.RAST.CDS.1285 or ERR2221237.contigs.RAST.CDS.2291 | -
Raffinose galactohydrolase | Water + Raffinose → D-Galactose + Sucrose | cytoplasm | 3.2.1.22 | ERR2221237.contigs.RAST.CDS.1519 or ERR2221237.contigs.RAST.CDS.1386 or ERR2221237.contigs.RAST.CDS.3046 or ERR2221237.contigs.RAST.CDS.2428 or ERR2221237.contigs.RAST.CDS.2047 or ERR2221237.contigs.RAST.CDS.1325 or ERR2221237.contigs.RAST.CDS.2605 or ERR2221237.contigs.RAST.CDS.2501 or ERR2221237.contigs.RAST.CDS.1285 or ERR2221237.contigs.RAST.CDS.2291 | -
sucrose hydrolyzing enzyme | Water + Sucrose → D-Fructose + D-glucose | cytoplasm | 3.2.1.26 | ERR2221237.contigs.RAST.CDS.972 or ERR2221237.contigs.RAST.CDS.2112 | -
Beta-2-1 fructan degradation, extracellular | 2 Water + Kestose (2 fru, 1 glc inulin-type fructo-oligosaccharide) → 2 D-Fructose + D-glucose | extracellular | 3.2.1.65 | - | -
Beta-2-1 fructan degradation, extracellular | 4 Water + Kestopentaose (4 fru, 1 glc inulin-type fructo-oligosaccharide) → 4 D-Fructose + D-glucose | extracellular | 3.2.1.65 | - | -
Beta-2-1 fructan degradation, extracellular | 3 Water + Kestotetraose (3 fru, 1 glc inulin-type fructo-oligosaccharide) → 3 D-Fructose + D-glucose | extracellular | 3.2.1.65 | - | -

Subsystem: Plant polysaccharide degradation